# Two-component system - Comamonas squillarum
KEGG pathway csqu02020
Organism: Comamonas squillarum (Prokaryotes > Bacteria > Betaproteobacteria > Comamonas)
Projected from a reference pathway through KEGG orthologs, so not all of it need apply to this organism.
Only part of this genome's gene assignments is listed here.
Class: Environmental Information Processing > Signal transduction

Two-component signal transduction systems enable bacteria to sense, respond, and adapt to changes in their environment or in their intracellular state. Each two-component system consists of a sensor protein-histidine kinase (HK) and a response regulator (RR). In the prototypical two-component pathway, the sensor HK phosphorylates its own conserved His residue in response to a signal(s) in the environment. Subsequently, the phosphoryl group of HK is transferred onto a specific Asp residue on the RR. The activated RR can then effect changes in cellular physiology, often by regulating gene expression. Two-component pathways thus often enable cells to sense and respond to stimuli by inducing changes in transcription.

Interactions and regulation (reference wiring, genes placed by orthology)
  Key: -> activation, -| inhibition, => induced expression, =| repressed expression, --- binding, -+- dissociation, ..> indirect effect, -/- lost interaction, ... state change.
  Orthophosphate is linked to phoR (relation type not given)
  phoR -> phoB (phosphorylation)
  creC -> creB (phosphorylation)
  Copper is linked to N4T19_18955 [cusS] (relation type not given)
  Potassium cation -> N4T19_19830 [kdpD]
  N4T19_00890 [glnD] -> glnK
  glnK -> glnL
  glnL -> ntrC (phosphorylation)
  ntrC => glnA
  Nitrogen is linked to glnL (relation type not given)
  N4T19_01530 [wspE] -> cheB (phosphorylation)

Genes
  petA (N4T19_11775): ubiquinol-cytochrome c reductase iron-sulfur subunit [K00411; EC 7.1.1.8]
  N4T19_11765: cytochrome c1 [K00413]
  cydX (N4T19_05870): cytochrome bd-I ubiquinol oxidase subunit X [K00424; EC 7.1.1.7]
  cydB (N4T19_05865): cytochrome bd ubiquinol oxidase subunit II [K00426; EC 7.1.1.7]
  N4T19_02200: acetyl-CoA C-acyltransferase [K00626; EC 2.3.1.9]
  N4T19_00890: [protein-PII] uridylyltransferase [K00990; EC 2.7.7.59]
  kdpA (N4T19_19815): potassium-transporting ATPase potassium-binding subunit [K01546]
  kdpB (N4T19_19825): potassium-transporting ATPase ATP-binding subunit [K01547; EC 7.2.2.6]
  kdpC (N4T19_19820): potassium-transporting ATPase KdpC subunit [K01548]
  wecB (N4T19_15970): UDP-N-acetylglucosamine 2-epimerase (non-hydrolysing) [K01791; EC 5.1.3.14]
  wecB (N4T19_17010): UDP-N-acetylglucosamine 2-epimerase (non-hydrolysing) [K01791; EC 5.1.3.14]
  glnA (N4T19_02150): glutamine synthetase [K01915; EC 6.3.1.2]
  pstS (N4T19_06785): phosphate transport system substrate-binding protein [K02040]
  cpaB (N4T19_05935): pilus assembly protein CpaB [K02279]
  cpaB (N4T19_22265): pilus assembly protein CpaB [K02279]
  N4T19_05940: pilus assembly protein N-terminal domain-containing protein [K02280]
  dnaA (N4T19_17390): chromosomal replication initiator protein [K02313]
  N4T19_22240: pilus assembly protein [K02651]
  rpoN (N4T19_13810): RNA polymerase sigma-54 factor [K03092]
  glnK (N4T19_00760): nitrogen regulatory protein P-II 1 [K04751]
  uraH (N4T19_09645): 5-hydroxyisourate hydrolase [K07127; EC 3.5.2.17]
  msrP (N4T19_02945): methionine sulfoxide reductase catalytic subunit [K07147; EC 1.8.-.-]
  N4T19_02935: FecR domain-containing protein [K07165]
  N4T19_07300: FecR domain-containing protein [K07165]
  N4T19_09920: FecR domain-containing protein [K07165]
  phoR (N4T19_06755): two-component system, OmpR family, phosphate regulon sensor histidine kinase PhoR [K07636; EC 2.7.13.3]
  creC (N4T19_14940): two-component system, OmpR family, sensor histidine kinase CreC [K07641; EC 2.7.13.3]
  N4T19_18955: heavy metal sensor histidine kinase [K07644; EC 2.7.13.3]
  N4T19_19830: sensor histidine kinase KdpD [K07646; EC 2.7.13.3]
  phoB (N4T19_06760): two-component system, OmpR family, phosphate regulon response regulator PhoB [K07657]
  ompR (N4T19_00505): two-component system, OmpR family, phosphate regulon response regulator OmpR [K07659]
  creB (N4T19_14935): two-component system, OmpR family, catabolic regulation response regulator CreB [K07663]
  glnL (N4T19_02160): two-component system, NtrC family, nitrogen regulation sensor histidine kinase GlnL [K07708; EC 2.7.13.3]
  ntrC (N4T19_02165): two-component system, NtrC family, nitrogen regulation response regulator GlnG [K07712]
  N4T19_08685: efflux RND transporter permease subunit [K07788]
  N4T19_09930: tripartite tricarboxylate transporter permease [K07793]
  N4T19_11120: tripartite tricarboxylate transporter TctB family protein [K07794]
  N4T19_10880: histidine kinase [K08082; EC 2.7.13.3]
  N4T19_22640: c-type cytochrome [K08738]
  N4T19_19595: amino acid ABC transporter ATP-binding protein [K10004; EC 7.4.2.1]
  N4T19_13690: dicarboxylate/amino acid:cation symporter [K11103]
  N4T19_15810: C4-dicarboxylate transporter DctA [K11103]
  N4T19_06050: TRAP transporter substrate-binding protein [K11688]
  N4T19_06555: TRAP transporter large permease [K11690]
  N4T19_01530: hybrid sensor histidine kinase/response regulator [K13490]
  cheB (N4T19_01525): two-component system, chemotaxis family, response regulator WspF [K13491; EC 3.1.1.61]
